Cytoskeleton organisation > microtubular network > Kinesin microtubule-based motor protein activities > motor protein (Kinesin-4)
Eragrostis curvula, MapMan bin assignment (PLAZA 5.0)

Identifier: 20.1.3.3
Parent bin: Cytoskeleton organisation > microtubular network > Kinesin microtubule-based motor protein activities

Genes assigned to this bin (3):
- EJB05_20005
- EJB05_44331
- EJB05_44983
